Flavonoid, isoflavonoid, and polyphenol metabolism in Campylobacter curvus DSM 6644
Subsystem of AGORA2 Campylobacter curvus DSM 6644, a genome-scale metabolic model of Campylobacter curvus DSM 6644, version 2.01. It holds 11 reactions and 6 genes.

reaction | equation | compartment | EC | gene rule | PMID
HCCOAHCLT: hydroxycinnamoyl-CoA:anthocyanidin 3,5-diglucoside 5-O-glucoside-6-O-hydroxycinnamoyltransferase | Caffeoyl-CoA + Pelargonidin 3,5-di-beta-D-glucoside <-> CoA + H+ + Pelargonidin 3-glucoside 5-caffeoylglucoside | cytosol | - | C514_RS0100165 | -
HCCOAHCMLT: hydroxycinnamoyl-CoA:anthocyanidin 3,5-diglucoside 5-O-glucoside-6-O-hydroxycinnamoyltransferase | Caffeoyl-CoA + Delphinidin 3,5-diglucoside <-> CoA + Delphinidin 3-glucoside 5-caffoyl-glucoside + H+ | cytosol | - | C514_RS0100165 | -
HCCOAHCT: hydroxycinnamoyl-CoA:anthocyanidin 3,5-diglucoside 5-O-glucoside-6-O-hydroxycinnamoyltransferase | 4-coumaroyl-CoA(4-) + Pelargonidin 3,5-di-beta-D-glucoside <-> Pelargonidin 3-O-beta-D-glucoside 5-O-(6-coumaroyl-beta-D-glucoside) + CoA | cytosol | - | C514_RS0100165 | -
HCLCOAHCT: hydroxycinnamoyl-CoA:anthocyanidin 3,5-diglucoside 5-O-glucoside-6-O-hydroxycinnamoyltransferase | 4-coumaroyl-CoA(4-) + Delphinidin 3,5-diglucoside <-> Delphinidin 3-O-beta-D-glucoside 5-O-(6-coumaroyl-beta-D-glucoside) + CoA | cytosol | - | C514_RS0100165 | -
HCMLCOAHCLT: hydroxycinnamoyl-CoA:anthocyanidin 3,5-diglucoside 5-O-glucoside-6-O-hydroxycinnamoyltransferase | Caffeoyl-CoA + Cyanin <-> Cyanidin 3-glucoside 5-caffeoylglucoside + CoA + H+ | cytosol | - | C514_RS0100165 | -
HCMLCOAHCT: hydroxycinnamoyl-CoA:anthocyanidin 3,5-diglucoside 5-O-glucoside-6-O-hydroxycinnamoyltransferase | 4-coumaroyl-CoA(4-) + Cyanin <-> Cyanidin 3-O-beta-D-glucoside 5-O-(6-coumaroyl-beta-D-glucoside) + CoA | cytosol | - | C514_RS0100165 | -
MCOAMT: Malonyl-CoA:anthranilate N-malonyltransferase | anthranilate + Malonyl-CoA <-> CoA + N-Malonylanthranilate | cytosol | - | C514_RS0102350 | -
MDHHTMT: S-adenosyl-L-methionine:16-methoxy-2,3-dihydro-3-hydroxytabersonine N-methyltransferase | 16-Methoxy-2,3-dihydro-3-hydroxytabersonine + S-Adenosyl-L-methionine <-> S-Adenosyl-L-homocysteine + Deacetoxyvindoline + H+ | cytosol | - | C514_RS0101975 or panB | -
MNDLTOR: (R)-mandelate:NAD+ 2-oxidoreductase | NAD+ + (R)-Mandelate <-> Benzoylformate + H+ + NADH | cytosol | - | C514_RS0101790 or CCVT_RS07255 | -
RCTRNLOR: (R)-(+)-Citronellal:NAD+ Oxidoreductase | H2O + NAD+ + (R)-(+)-Citronellal <-> Citronellate + 2 H+ + NADH | cytosol | - | CCVT_RS07255 or C514_RS0101790 | -
SCTRNLOR: (S)-(-)-Citronellal:NAD+ Oxidoreductase | H2O + NAD+ + (S)-3,7-Dimethyloct-6-enal <-> Citronellate + 2 H+ + NADH | cytosol | - | C514_RS0101790 or CCVT_RS07255 | -